AMP biosynthesis via salvage pathway in Streptomyces griseoflavus Tu4000

Class: Purine metabolism. Proteins placed by automatic annotation (unreviewed entries).

Sub-pathway: AMP from ADP
Step 1 of 1: adenylate kinase (EC 2.7.4.3). Genes: adk (SSRG_02488, D9XVF6)
  AMP + ATP = 2 ADP [RHEA:12973]

Sub-pathway: AMP from adenine
Step 1 of 1: adenine phosphoribosyltransferase (EC 2.4.2.7). Genes: apt (SSRG_05227, D9XUS7)
  AMP + diphosphate = 5-phospho-alpha-D-ribose 1-diphosphate + adenine [RHEA:16609]
